Organism: Komagataeibacter saccharivorans. Proteins placed by automatic annotation (unreviewed entries).

Sub-pathway: 4-methyl-5-(2-phosphoethyl)-thiazole from 5-(2-hydroxyethyl)-4-methylthiazole
Step 1 of 1: hydroxyethylthiazole kinase (EC 2.7.1.50). Genes: thiM (CD178_00330, A0A347W8F6), CD178_03217 (A0A347WGG8)
  5-(2-hydroxyethyl)-4-methylthiazole + ATP = 4-methyl-5-(2-phosphooxyethyl)-thiazole + ADP + H(+) [RHEA:24212]

Sub-pathway: thiamine phosphate from 4-amino-2-methyl-5-diphosphomethylpyrimidine and 4-methyl-5-(2-phosphoethyl)-thiazole
Step 1 of 1: thiamine phosphate synthase (EC 2.5.1.3). Genes: thiE_2 (CD178_00812, A0A347W9S2)
  2-[(2R,5Z)-2-carboxy-4-methylthiazol-5(2H)-ylidene]ethyl phosphate + 4-amino-2-methyl-5-(diphosphooxymethyl)pyrimidine + 2 H(+) = thiamine phosphate + CO2 + diphosphate [RHEA:47844]
  2-(2-carboxy-4-methylthiazol-5-yl)ethyl phosphate + 4-amino-2-methyl-5-(diphosphooxymethyl)pyrimidine + 2 H(+) = thiamine phosphate + CO2 + diphosphate [RHEA:47848]
  4-methyl-5-(2-phosphooxyethyl)-thiazole + 4-amino-2-methyl-5-(diphosphooxymethyl)pyrimidine + H(+) = thiamine phosphate + diphosphate [RHEA:22328]

Sub-pathway: thiamine diphosphate from thiamine phosphate
Step 1 of 1: thiamine-phosphate kinase (EC 2.7.4.16). Genes: thiL (CD178_00337, A0A347W8G3)
  thiamine phosphate + ATP = thiamine diphosphate + ADP [RHEA:15913]

Not placed at a step:
Member: D-amino-acid oxidase (EC 1.4.3.3). Genes: CD178_00187 (A0A347W824)
  a D-alpha-amino acid + O2 + H2O = a 2-oxocarboxylate + H2O2 + NH4(+) [RHEA:21816]
Member: phosphomethylpyrimidine synthase (EC 4.1.99.17). Genes: thiC (CD178_00935, A0A347WA42)
  5-amino-1-(5-phospho-beta-D-ribosyl)imidazole + S-adenosyl-L-methionine = 4-amino-2-methyl-5-(phosphooxymethyl)pyrimidine + CO + 5'-deoxyadenosine + formate + L-methionine + 3 H(+) [RHEA:24840]
Member: thiazole synthase (EC 2.8.1.10). Genes: thiG (CD178_00185, A0A347W822)
  [ThiS sulfur-carrier protein]-C-terminal-Gly-aminoethanethioate + 2-iminoacetate + 1-deoxy-D-xylulose 5-phosphate = [ThiS sulfur-carrier protein]-C-terminal Gly-Gly + 2-[(2R,5Z)-2-carboxy-4-methylthiazol-5(2H)-ylidene]ethyl phosphate + 2 H2O + H(+) [RHEA:26297]
Member: aminopyrimidine aminohydrolase (EC 3.5.99.2). Genes: tenA (CD178_00528, A0A347W901)
  4-amino-5-aminomethyl-2-methylpyrimidine + H2O = 4-amino-5-hydroxymethyl-2-methylpyrimidine + NH4(+) [RHEA:31799]
  thiamine + H2O = 5-(2-hydroxyethyl)-4-methylthiazole + 4-amino-5-hydroxymethyl-2-methylpyrimidine + H(+) [RHEA:17509]
Other members. Genes: thiD (CD178_01456, A0A347WBJ0)

Pathway: thiamine diphosphate biosynthesis (cofactor biosynthesis) in Komagataeibacter saccharivorans.
